# Redox homeostasis > ascorbate-based redox regulation > ascorbate peroxidase (APX)

Organism: Oryza brachyantha
Source: MapMan bin assignment (PLAZA 5.0)

Genes assigned to this bin (9):
LOC102702265, LOC102702954, LOC102703203, LOC102709920, LOC102713566, LOC102714726, OB02G27860, OB08G27710, OB12G14570

Identifier: 10.5.1
Parent bin: Redox homeostasis > ascorbate-based redox regulation
